L-methionine biosynthesis via salvage pathway in Campylobacter gracilis RM3268

Class: Amino-acid biosynthesis. Proteins placed by automatic annotation (unreviewed entries).

Other members. Genes: mtnN (CAMGR0001_2589, C8PEV0)
